Organism: Hanseniaspora guilliermondii. Proteins placed by automatic annotation (unreviewed entries).

Sub-pathway: L-alpha-aminoadipate from 2-oxoglutarate
Step 1 of 5: homocitrate synthase (EC 2.3.3.14). Genes: HGUI_00838 (A0A1L0FGB9)
  acetyl-CoA + 2-oxoglutarate + H2O = (2R)-homocitrate + CoA + H(+) [RHEA:12929]

Sub-pathway: L-lysine from L-alpha-aminoadipate (fungal route)
Step 1 of 3: L-2-aminoadipate reductase (EC 1.2.1.95); L-aminoadipate-semialdehyde dehydrogenase (EC 1.2.1.31). Genes: HGUI_01419 (A0A1L0B2Q1)
  (S)-2-amino-6-oxohexanoate + AMP + diphosphate + NADP(+) = L-2-aminoadipate + NADPH + ATP + H(+) [RHEA:46936]
  (S)-2-amino-6-oxohexanoate + NADP(+) + H2O = L-2-aminoadipate + NADPH + 2 H(+) [RHEA:12304]
  (S)-2-amino-6-oxohexanoate + NAD(+) + H2O = L-2-aminoadipate + NADH + 2 H(+) [RHEA:12308]
Step 3 of 3: saccharopine dehydrogenase (NAD(+), L-lysine-forming) (EC 1.5.1.7). Genes: HGUI_03569 (A0A1L0B4B0)
  L-saccharopine + NAD(+) + H2O = L-lysine + 2-oxoglutarate + NADH + H(+) [RHEA:12440]

Pathway: L-lysine biosynthesis via AAA pathway (amino-acid biosynthesis) in Hanseniaspora guilliermondii.
